Organism: Phaeomoniella chlamydospora. Proteins placed by automatic annotation (unreviewed entries).

Sub-pathway: L-ornithine and urea from L-arginine
Step 1 of 1: arginase (EC 3.5.3.1). Genes: UCRPC4_g06306 (A0A0G2FUE5)
  L-arginine + H2O = urea + L-ornithine [RHEA:20569]

Pathway: urea cycle (nitrogen metabolism) in Phaeomoniella chlamydospora.
